Glycerophospholipid metabolism in Allofustis seminis DSM 15817
Subsystem of EMBL GEMs Allofustis seminis DSM 15817, a genome-scale metabolic model of Allofustis seminis DSM 15817. It holds 58 reactions and 8 genes.
The model file names no subsystems; reactions are grouped by the subsystem or pathway that their identifiers have in BiGG, VMH, KEGG or MetaCyc, so a group may be only a fragment of its pathway.

1. Acyl-(acyl carrier protein):phosphate acyltransferase (C12:0) (ACPPAT120)
   Dodecanoyl-ACP (n-C12:0ACP) + H+ + Phosphate => Acyl carrier protein + Dodecanoly-phosphate (n-C12:0)  (cytosol)
   Genes: WP_018658631.1

2. Acylphosphatase (C12:0) (APH120)
   Dodecanoly-phosphate (n-C12:0) + H2O => Dodecanoate (n-C12:0) + 2 H+ + Phosphate  (cytosol)
   Genes: WP_026314287.1

3. 2-acyl-glycerophospho-ethanolamine acyltransferase (n-C12:0) (2AGPEAT120)
   2-Acyl-sn-glycero-3-phosphoethanolamine (n-C12:0) + ATP + Dodecanoate (n-C12:0) => AMP + Phosphatidylethanolamine (didodecanoyl, n-C12:0) + Diphosphate  (cytosol)

4. Acyl-(acyl carrier protein):phosphate acyltransferase (C14:0) (ACPPAT140)
   H+ + Myristoyl-ACP (n-C14:0ACP) + Phosphate => Acyl carrier protein + Tetradecanoyl-phosphate (n-C14:0)  (cytosol)
   Genes: WP_018658631.1

5. Acylphosphatase (C14:0) (APH140)
   H2O + Tetradecanoyl-phosphate (n-C14:0) => 2 H+ + Phosphate + Tetradecanoate (n-C14:0)  (cytosol)
   Genes: WP_026314287.1

6. 2-acyl-glycerophospho-ethanolamine acyltransferase (n-C14:0) (2AGPEAT140)
   2-Acyl-sn-glycero-3-phosphoethanolamine (n-C14:0) + ATP + Tetradecanoate (n-C14:0) => AMP + Phosphatidylethanolamine (ditetradecanoyl, n-C14:0) + Diphosphate  (cytosol)

7. Acyl-(acyl carrier protein):phosphate acyltransferase (C14:1) (ACPPAT141)
   H+ + Phosphate + Cis-tetradec-7-enoyl-[acyl-carrier protein] (n-C14:1) => Acyl carrier protein + Tetradecanoyl-phosphate (n-C14:1)  (cytosol)
   Genes: WP_018658631.1

8. Acylphosphatase (C14:1) (APH141)
   H2O + Tetradecanoyl-phosphate (n-C14:1) => 2 H+ + Phosphate + Tetradecenoate (n-C14:1)  (cytosol)
   Genes: WP_026314287.1

9. 2-acyl-glycerophospho-ethanolamine acyltransferase (n-C14:1) (2AGPEAT141)
   2-Acyl-sn-glycero-3-phosphoethanolamine (n-C14:1) + ATP + Tetradecenoate (n-C14:1) => AMP + Phosphatidylethanolamine (ditetradec-7-enoyl, n-C14:1) + Diphosphate  (cytosol)

10. Acyl-(acyl carrier protein):phosphate acyltransferase (C16:0) (ACPPAT160)
   H+ + Palmitoyl-ACP (n-C16:0ACP) + Phosphate => Acyl carrier protein + Hexadecanoyl-phosphate (n-C16:0)  (cytosol)
   Genes: WP_018658631.1

11. Acyl-phosphate:glycerol-3-phosphate acyltransferase (C16:0) (APG3PAT160)
   Glycerol 3-phosphate + Hexadecanoyl-phosphate (n-C16:0) => 1-hexadecanoyl-sn-glycerol 3-phosphate + H+ + Phosphate  (cytosol)
   Genes: WP_018658785.1

12. 1-hexadecanoyl-sn-glycerol 3-phosphate O-acyltransferase (n-C16:0) (AGPAT160), EC 2.3.1.51
   1-hexadecanoyl-sn-glycerol 3-phosphate + Palmitoyl-ACP (n-C16:0ACP) => Acyl carrier protein + 1,2-dihexadecanoyl-sn-glycerol 3-phosphate  (cytosol)

13. CDP-diacylglycerol synthetase (n-C16:0) (DASYN160), EC 2.7.7.41
   CTP + H+ + 1,2-dihexadecanoyl-sn-glycerol 3-phosphate => CDP-1,2-dihexadecanoylglycerol + Diphosphate  (cytosol)
   Genes: WP_018659407.1

14. CDPPT160
   CDP-1,2-dihexadecanoylglycerol + Myo-Inositol => CMP + H+ + Phosphatidyl 1D myo inositol  (cytosol)

15. Phosphatidylglycerol synthase (n-C16:0) (PGSA160), EC 2.7.8.5
   CDP-1,2-dihexadecanoylglycerol + Glycerol 3-phosphate => CMP + H+ + Phosphatidylglycerophosphate (dihexadecanoyl, n-C16:0)  (cytosol)

16. Phosphatidylglycerol phosphate phosphatase (n-C16:0) (PGPP160), EC 3.1.3.27
   H2O + Phosphatidylglycerophosphate (dihexadecanoyl, n-C16:0) => Phosphatidylglycerol (dihexadecanoyl, n-C16:0) + Phosphate  (cytosol)

17. Phosphatidylserine syntase (n-C16:0) (PSSA160), EC 2.7.8.8
   CDP-1,2-dihexadecanoylglycerol + L-Serine => CMP + H+ + Phosphatidylserine (dihexadecanoyl, n-C16:0)  (cytosol)

18. Phosphatidylserine decarboxylase (n-C16:0) (PSD160), EC 4.1.1.65
   H+ + Phosphatidylserine (dihexadecanoyl, n-C16:0) => CO2 + Phosphatidylethanolamine (dihexadecanoyl, n-C16:0)  (cytosol)

19. Acylphosphatase (C16:0) (APH160)
   H2O + Hexadecanoyl-phosphate (n-C16:0) => 2 H+ + Hexadecanoate (n-C16:0) + Phosphate  (cytosol)
   Genes: WP_026314287.1

20. Acyl-(acyl carrier protein):phosphate acyltransferase (C16:1) (ACPPAT161)
   H+ + Cis-hexadec-9-enoyl-[acyl-carrier protein] (n-C16:1) + Phosphate => Acyl carrier protein + Hexadecanoyl-phosphate (n-C16:1)  (cytosol)
   Genes: WP_018658631.1

21. Acylphosphatase (C16:1) (APH161)
   H2O + Hexadecanoyl-phosphate (n-C16:1) => 2 H+ + Hexadecenoate (n-C16:1) + Phosphate  (cytosol)
   Genes: WP_026314287.1

22. Acyl-(acyl carrier protein):phosphate acyltransferase (C18:0) (ACPPAT180)
   H+ + Octadecanoyl-ACP (n-C18:0ACP) + Phosphate => Acyl carrier protein + Octadecanoyl-phosphate (n-C18:0)  (cytosol)
   Genes: WP_018658631.1

23. Acyl-phosphate:glycerol-3-phosphate acyltransferase (C18:0) (APG3PAT180)
   Glycerol 3-phosphate + Octadecanoyl-phosphate (n-C18:0) => 1-octadecanoyl-sn-glycerol 3-phosphate + H+ + Phosphate  (cytosol)
   Genes: WP_018658785.1

24. 1-octadecanoyl-sn-glycerol 3-phosphate O-acyltransferase (n-C18:0) (AGPAT180), EC 2.3.1.51
   1-octadecanoyl-sn-glycerol 3-phosphate + Octadecanoyl-ACP (n-C18:0ACP) => Acyl carrier protein + 1,2-dioctadecanoyl-sn-glycerol 3-phosphate  (cytosol)

25. CDP-diacylglycerol synthetase (n-C18:0) (DASYN180), EC 2.7.7.41
   CTP + H+ + 1,2-dioctadecanoyl-sn-glycerol 3-phosphate => CDP-1,2-dioctadecanoylglycerol + Diphosphate  (cytosol)
   Genes: WP_018659407.1

26. Phosphatidylserine syntase (n-C18:0) (PSSA180), EC 2.7.8.8
   CDP-1,2-dioctadecanoylglycerol + L-Serine => CMP + H+ + Phosphatidylserine (dioctadecanoyl, n-C18:0)  (cytosol)

27. Phosphatidylserine decarboxylase (n-C18:0) (PSD180), EC 4.1.1.65
   H+ + Phosphatidylserine (dioctadecanoyl, n-C18:0) => CO2 + Phosphatidylethanolamine (dioctadecanoyl, n-C18:0)  (cytosol)

28. Acylphosphatase (C18:0) (APH180)
   H2O + Octadecanoyl-phosphate (n-C18:0) => 2 H+ + Octadecanoate (n-C18:0) + Phosphate  (cytosol)
   Genes: WP_026314287.1

29. Acyl-(acyl carrier protein):phosphate acyltransferase (C18:1) (ACPPAT181)
   H+ + Cis-octadec-11-enoyl-[acyl-carrier protein] (n-C18:1) + Phosphate => Acyl carrier protein + Octadecanoyl-phosphate (n-C18:1)  (cytosol)
   Genes: WP_018658631.1

30. Acylphosphatase (C18:1) (APH181)
   H2O + Octadecanoyl-phosphate (n-C18:1) => 2 H+ + Octadecenoate (n-C18:1) + Phosphate  (cytosol)
   Genes: WP_026314287.1

31. 2-acyl-glycerophospho-ethanolamine acyltransferase (n-C18:1) (2AGPEAT181)
   2-Acyl-sn-glycero-3-phosphoethanolamine (n-C18:1) + ATP + Octadecenoate (n-C18:1) => AMP + Phosphatidylethanolamine (dioctadec-11-enoyl, n-C18:1) + Diphosphate  (cytosol)

32. Aldose reductase (acetol) (ALR4x)
   Acetol + H+ + NADH => (R)-Propane-1,2-diol + NAD+  (cytosol)

33. Diacylglycerol kinase (n-C12:0) (DAGK120)
   1,2-Diacyl-sn-glycerol (didodecanoyl, n-C12:0) + ATP => ADP + H+ + 1,2-didodecanoyl-sn-glycerol 3-phosphate  (cytosol)
   Genes: WP_018659572.1

34. Diacylglycerol kinase (n-C14:0) (DAGK140)
   1,2-Diacyl-sn-glycerol (ditetradecanoyl, n-C14:0) + ATP => ADP + H+ + 1,2-ditetradecanoyl-sn-glycerol 3-phosphate  (cytosol)
   Genes: WP_018659572.1

35. Diacylglycerol kinase (n-C16:0) (DAGK160), EC 2.7.1.107
   1,2-Diacyl-sn-glycerol (dihexadecanoyl, n-C16:0) + ATP => ADP + H+ + 1,2-dihexadecanoyl-sn-glycerol 3-phosphate  (cytosol)
   Genes: WP_018659572.1

36. Diacylglycerol kinase (n-C18:1) (DAGK181)
   1,2-Diacyl-sn-glycerol (dioctadec-11-enoyl, n-C18:1) + ATP => ADP + H+ + 1,2-dioctadec-11-enoyl-sn-glycerol 3-phosphate  (cytosol)
   Genes: WP_018659572.1

37. Lysophospholipase L2 (2-acylglycerophosphotidate, n-C16:0) (LPLIPAL2A160), EC 3.1.1.5
   2-hexadecanoyl-sn-glycerol 3-phosphate + H2O => Glycerol 3-phosphate + 2 H+ + Hexadecanoate (n-C16:0)  (cytosol)

38. Glycerol-3-phosphate acyltransferase (C16:0) (G3PAT160), EC 2.3.1.15
   Glycerol 3-phosphate + Palmitoyl-ACP (n-C16:0ACP) => 1-hexadecanoyl-sn-glycerol 3-phosphate + Acyl carrier protein  (cytosol)
   Genes: WP_018658631.1

39. Glycerol-3-phosphate acyltransferase (C18:0) (G3PAT180), EC 2.3.1.15
   Glycerol 3-phosphate + Octadecanoyl-ACP (n-C18:0ACP) => 1-octadecanoyl-sn-glycerol 3-phosphate + Acyl carrier protein  (cytosol)
   Genes: WP_018658631.1

40. Glycerol-3-phosphate dehydrogenase (NAD) (G3PD1), EC 1.1.1.94
   Glycerol 3-phosphate + NAD+ <=> Dihydroxyacetone phosphate + H+ + NADH  (cytosol)
   Genes: WP_018659351.1

41. Lysophospholipase L2 (2-acylglycerophosphoethanolamine, n-C16:0) (LPLIPAL2E160), EC 3.1.1.5
   2-Acyl-sn-glycero-3-phosphoethanolamine (n-C16:0) + H2O => Sn-Glycero-3-phosphoethanolamine + H+ + Hexadecanoate (n-C16:0)  (cytosol)
   Genes: WP_018658911.1

42. Glycerophosphodiester phosphodiesterase (Glycerophosphoethanolamine) (GPDDA2), EC 3.1.4.46
   Sn-Glycero-3-phosphoethanolamine + H2O => Ethanolamine + Glycerol 3-phosphate + H+  (cytosol)
   Genes: WP_083912527.1

43. Lysophospholipase L2 (2-acylglycerophosphoethanolamine, n-C18:0) (LPLIPAL2E180), EC 3.1.1.5
   2-Acyl-sn-glycero-3-phosphoethanolamine (n-C18:0) + H2O => Sn-Glycero-3-phosphoethanolamine + H+ + Octadecanoate (n-C18:0)  (cytosol)
   Genes: WP_018658911.1

44. Phosphatidate phosphatase (periplasmic, n-C12:0) (PAPA120pp)
   H2O + 1,2-didodecanoyl-sn-glycerol 3-phosphate => 1,2-Diacyl-sn-glycerol (didodecanoyl, n-C12:0) + Phosphate  (periplasm)

45. Phosphatidate phosphatase (periplasmic, n-C14:0) (PAPA140pp)
   H2O + 1,2-ditetradecanoyl-sn-glycerol 3-phosphate => 1,2-Diacyl-sn-glycerol (ditetradecanoyl, n-C14:0) + Phosphate  (periplasm)

46. Phosphatidate phosphatase (periplasmic, n-C18:1) (PAPA181pp)
   H2O + 1,2-dioctadec-11-enoyl-sn-glycerol 3-phosphate => 1,2-Diacyl-sn-glycerol (dioctadec-11-enoyl, n-C18:1) + Phosphate  (periplasm)

47. Phosphatidylglycerol phosphate phosphatase (periplasm, n-C16:0) (PGPP160pp), EC 3.1.3.27
   H2O + Phosphatidylglycerophosphate (dihexadecanoyl, n-C16:0) => Phosphatidylglycerol (dihexadecanoyl, n-C16:0) + Phosphate  (periplasm)

48. Cardiolipin synthase (periplasmic, n-C16:0) (CLPNS160pp)
   2 Phosphatidylglycerol (dihexadecanoyl, n-C16:0) <=> Cardiolipin (tetrahexadecanoyl, n-C16:0) + Glycerol  (periplasm)

49. Cardiolipin hydrolase (periplasm, n-C16:0) (CLPNH160pp)
   Cardiolipin (tetrahexadecanoyl, n-C16:0) + H2O => H+ + 1,2-dihexadecanoyl-sn-glycerol 3-phosphate + Phosphatidylglycerol (dihexadecanoyl, n-C16:0)  (periplasm)

50. Phosphatidate phosphatase (periplasmic, n-C16:0) (PAPA160pp), EC 3.1.3.4
   H2O + 1,2-dihexadecanoyl-sn-glycerol 3-phosphate => 1,2-Diacyl-sn-glycerol (dihexadecanoyl, n-C16:0) + Phosphate  (periplasm)

51. Phospholipase A1 (phosphatidate, n-C16:0) (periplasm) (PLIPA1A160pp), EC 3.1.1.32
   H2O + 1,2-dihexadecanoyl-sn-glycerol 3-phosphate => 2-hexadecanoyl-sn-glycerol 3-phosphate + Hexadecanoate (n-C16:0)  (periplasm)

52. Phospholipase A1 (phosphatidylethanolamine, n-C12:0) (periplasm) (PLIPA1E120pp)
   H2O + Phosphatidylethanolamine (didodecanoyl, n-C12:0) => 2-Acyl-sn-glycero-3-phosphoethanolamine (n-C12:0) + Dodecanoate (n-C12:0) + H+  (periplasm)

53. Phospholipase A1 (phosphatidylethanolamine, n-C14:0) (periplasm) (PLIPA1E140pp)
   H2O + Phosphatidylethanolamine (ditetradecanoyl, n-C14:0) => 2-Acyl-sn-glycero-3-phosphoethanolamine (n-C14:0) + H+ + Tetradecanoate (n-C14:0)  (periplasm)

54. Phospholipase A1 (phosphatidylethanolamine, n-C14:1) (periplasm) (PLIPA1E141pp)
   H2O + Phosphatidylethanolamine (ditetradec-7-enoyl, n-C14:1) => 2-Acyl-sn-glycero-3-phosphoethanolamine (n-C14:1) + H+ + Tetradecenoate (n-C14:1)  (periplasm)

55. Phospholipase A1 (phosphatidylethanolamine, n-C18:0) (periplasm) (PLIPA1E180pp), EC 3.1.1.32
   H2O + Phosphatidylethanolamine (dioctadecanoyl, n-C18:0) => 2-Acyl-sn-glycero-3-phosphoethanolamine (n-C18:0) + H+ + Octadecanoate (n-C18:0)  (periplasm)

56. Phospholipase A1 (phosphatidylethanolamine, n-C18:1) (periplasm) (PLIPA1E181pp)
   H2O + Phosphatidylethanolamine (dioctadec-11-enoyl, n-C18:1) => 2-Acyl-sn-glycero-3-phosphoethanolamine (n-C18:1) + H+ + Octadecenoate (n-C18:1)  (periplasm)

57. Diacylglycerol kinase (n-C14:1) (DAGK141)
   1,2-Diacyl-sn-glycerol (ditetradec-7-enoyl, n-C14:1) + ATP => ADP + H+ + 1,2-ditetradec-7-enoyl-sn-glycerol 3-phosphate  (cytosol)
   Genes: WP_018659572.1

58. Phosphatidate phosphatase (n-C14:1) (PAPA141)
   H2O + 1,2-ditetradec-7-enoyl-sn-glycerol 3-phosphate => 1,2-Diacyl-sn-glycerol (ditetradec-7-enoyl, n-C14:1) + Phosphate  (cytosol)

Genes: WP_018658631.1, WP_018658785.1, WP_026314287.1, WP_018659572.1, WP_018659407.1, WP_018659351.1, WP_083912527.1, WP_018658911.1